Pathway: Citrate cycle (TCA cycle) - Chryseobacterium suipulveris
KEGG pathway csup00020
Organism: Chryseobacterium suipulveris (Prokaryotes > Bacteria > Bacteroidota > Chryseobacterium)
The steps and any description are KEGG's general ones. This genome's genes are matched to them by orthology.
Only part of this genome's gene assignments is listed here.
Class: Metabolism > Carbohydrate metabolism

The citrate cycle (TCA cycle, Krebs cycle) is an important aerobic pathway for the final steps of the oxidation of carbohydrates and fatty acids. The cycle starts with acetyl-CoA, the activated form of acetate, derived from glycolysis and pyruvate oxidation for carbohydrates and from beta oxidation of fatty acids. The two-carbon acetyl group in acetyl-CoA is transferred to the four-carbon compound of oxaloacetate to form the six-carbon compound of citrate. In a series of reactions two carbons in citrate are oxidized to CO2 and the reaction pathway supplies NADH for use in the oxidative phosphorylation and other metabolic processes. The pathway also supplies important precursor metabolites including 2-oxoglutarate. At the end of the cycle the remaining four-carbon part is transformed back to oxaloacetate. According to the genome sequence data, many organisms seem to lack genes for the full cycle, but contain genes for specific segments.

Citrate cycle, second carbon oxidation, 2-oxoglutarate => oxaloacetate (module M00011, complete in this genome):
(1) 2-Oxoglutarate + Enzyme N6-(lipoyl)lysine => [Dihydrolipoyllysine-residue succinyltransferase] S-succinyldihydrolipoyllysine. 2-Oxoglutarate + Thiamin diphosphate <=> 3-Carboxy-1-hydroxypropyl-ThPP + CO2 (R00621, EC 1.2.4.2). Catalysed by 2-oxoglutarate dehydrogenase E1 component: MTP09_09325. Then: 3-Carboxy-1-hydroxypropyl-ThPP + Enzyme N6-(lipoyl)lysine <=> [Dihydrolipoyllysine-residue succinyltransferase] S-succinyldihydrolipoyllysine + Thiamin diphosphate (R03316, EC 1.2.4.2). Catalysed by 2-oxoglutarate dehydrogenase E1 component: MTP09_09325. Alternatively: 2-Oxoglutarate + Enzyme N6-(lipoyl)lysine <=> [Dihydrolipoyllysine-residue succinyltransferase] S-succinyldihydrolipoyllysine + CO2 (R01700, EC 1.2.4.2). Catalysed by 2-oxoglutarate dehydrogenase E1 component: MTP09_09325.
(2) [Dihydrolipoyllysine-residue succinyltransferase] S-succinyldihydrolipoyllysine <=> Succinyl-CoA + Enzyme N6-(dihydrolipoyl)lysine. Succinyl-CoA + Enzyme N6-(dihydrolipoyl)lysine <=> CoA + [Dihydrolipoyllysine-residue succinyltransferase] S-succinyldihydrolipoyllysine (R02570, EC 2.3.1.61). Catalysed by 2-oxoglutarate dehydrogenase E2 component (dihydrolipoamide succinyltransferase): MTP09_09020, odhB (MTP09_09320).
(3) Enzyme N6-(dihydrolipoyl)lysine <=> Enzyme N6-(lipoyl)lysine. Enzyme N6-(dihydrolipoyl)lysine + NAD+ <=> Enzyme N6-(lipoyl)lysine + NADH + H+ (R07618, EC 1.8.1.4). Catalysed by dihydrolipoyl dehydrogenase: lpdA (MTP09_05080), lpdA (MTP09_08655).
(4) Succinyl-CoA <=> Succinate. ATP + Succinate + CoA <=> ADP + Orthophosphate + Succinyl-CoA (R00405, EC 6.2.1.5). Catalysed by succinyl-CoA synthetase alpha subunit: sucD (MTP09_11005); succinyl-CoA synthetase beta subunit: sucC (MTP09_02190).
(5) Succinate <=> Fumarate. Quinone + Succinate <=> Hydroquinone + Fumarate (R02164, EC 1.3.5.1). Catalysed by succinate dehydrogenase flavoprotein subunit: MTP09_12235; succinate dehydrogenase iron-sulfur subunit: MTP09_12230.
(6) Fumarate <=> (S)-Malate. (S)-Malate <=> Fumarate + H2O (R01082, EC 4.2.1.2). Catalysed by fumarate hydratase, class I: MTP09_00955; fumarate hydratase, class II: fumC (MTP09_00935).
(7) (S)-Malate => Oxaloacetate. (S)-Malate + NAD+ <=> Oxaloacetate + NADH + H+ (R00342, EC 1.1.1.37). Catalysed by malate dehydrogenase: MTP09_02785. Alternatively: (S)-Malate + Quinone <=> Oxaloacetate + Hydroquinone (R00361, EC 1.1.5.4). Catalysed by malate dehydrogenase (quinone): mqo (MTP09_04805).

Citrate cycle, first carbon oxidation, oxaloacetate => 2-oxoglutarate (module M00010, complete in this genome):
(1) Oxaloacetate + Acetyl-CoA <=> Citrate. Citrate + CoA <=> Acetyl-CoA + H2O + Oxaloacetate (R00351, EC 2.3.3.1). Catalysed by citrate synthase: MTP09_12310.
(2) Citrate <=> Isocitrate. Citrate <=> cis-Aconitate + H2O (R01325, EC 4.2.1.3). Catalysed by aconitate hydratase: MTP09_13375. Then: Isocitrate <=> cis-Aconitate + H2O (R01900, EC 4.2.1.3). Catalysed by aconitate hydratase: MTP09_13375. Alternatively: Citrate <=> Isocitrate (R01324, EC 4.2.1.3). Catalysed by aconitate hydratase: MTP09_13375.
(3) Isocitrate => 2-Oxoglutarate. Isocitrate + NADP+ <=> Oxalosuccinate + NADPH + H+ (R01899, EC 1.1.1.42). Catalysed by isocitrate dehydrogenase: MTP09_06640. Then: Oxalosuccinate <=> 2-Oxoglutarate + CO2 (R00268, EC 1.1.1.42). Catalysed by isocitrate dehydrogenase: MTP09_06640. Alternatively: Isocitrate + NADP+ <=> 2-Oxoglutarate + CO2 + NADPH + H+ (R00267, EC 1.1.1.42). Catalysed by isocitrate dehydrogenase: MTP09_06640.

Pyruvate oxidation, pyruvate => acetyl-CoA (module M00307, complete in this genome):
(1) Pyruvate + Thiamin diphosphate => 2-(alpha-Hydroxyethyl)thiamine diphosphate. Pyruvate + Thiamin diphosphate <=> 2-(alpha-Hydroxyethyl)thiamine diphosphate + CO2 (R00014, EC 1.2.4.1). Catalysed by pyruvate dehydrogenase E1 component subunit alpha: pdhA (MTP09_08370); pyruvate dehydrogenase E1 component subunit beta: MTP09_09860.
(2) 2-(alpha-Hydroxyethyl)thiamine diphosphate + Enzyme N6-(lipoyl)lysine <=> [Dihydrolipoyllysine-residue acetyltransferase] S-acetyldihydrolipoyllysine + Thiamin diphosphate (R03270, EC 1.2.4.1). Catalysed by pyruvate dehydrogenase E1 component subunit alpha: pdhA; pyruvate dehydrogenase E1 component subunit beta: MTP09_09860.
(3) [Dihydrolipoyllysine-residue acetyltransferase] S-acetyldihydrolipoyllysine <=> Acetyl-CoA + Enzyme N6-(dihydrolipoyl)lysine. Acetyl-CoA + Enzyme N6-(dihydrolipoyl)lysine <=> CoA + [Dihydrolipoyllysine-residue acetyltransferase] S-acetyldihydrolipoyllysine (R02569, EC 2.3.1.12). Catalysed by pyruvate dehydrogenase E2 component (dihydrolipoyllysine-residue acetyltransferase): MTP09_08365.
  Alternative to steps 1-3: Pyruvate => Acetyl-CoA. Pyruvate + CoA + NAD+ <=> Acetyl-CoA + CO2 + NADH + H+ (R00209, EC 1.2.1.104). Catalysed by pyruvate dehydrogenase E1 component subunit alpha: pdhA; pyruvate dehydrogenase E1 component subunit beta: MTP09_09860; dihydrolipoyl dehydrogenase: lpdA; pyruvate dehydrogenase E2 component (dihydrolipoyllysine-residue acetyltransferase): MTP09_08365.
(4) Enzyme N6-(dihydrolipoyl)lysine <=> Enzyme N6-(lipoyl)lysine. Reaction R07618 (lpdA), as in step 3 of module M00011.

Further reactions:
  Oxaloacetate => Phosphoenolpyruvate. ATP + Oxaloacetate <=> ADP + Phosphoenolpyruvate + CO2 (R00341, EC 4.1.1.49). Catalysed by phosphoenolpyruvate carboxykinase (ATP): pckA (MTP09_01745).

Modules complete in this genome:
  Citrate cycle, first carbon oxidation, oxaloacetate => 2-oxoglutarate (M00010)
  Citrate cycle, second carbon oxidation, 2-oxoglutarate => oxaloacetate (M00011)
  Gluconeogenesis, oxaloacetate => fructose-6P (M00003)
  Pyruvate oxidation, pyruvate => acetyl-CoA (M00307)
